MapMan bin: Photosynthesis > photophosphorylation > ATP synthase complex > membrane CF0 subcomplex
Species: Helianthus annuus
Database: MapMan bin assignment (PLAZA 5.0)
Identifier: 1.1.9.1
Parent bin: Photosynthesis > photophosphorylation > ATP synthase complex
Child terms with annotated genes: Photosynthesis > photophosphorylation > ATP synthase complex > membrane CF0 subcomplex > subunit a (12); Photosynthesis > photophosphorylation > ATP synthase complex > membrane CF0 subcomplex > subunit b (11); Photosynthesis > photophosphorylation > ATP synthase complex > membrane CF0 subcomplex > subunit b_ (1); Photosynthesis > photophosphorylation > ATP synthase complex > membrane CF0 subcomplex > subunit c (5)

Photosynthesis > photophosphorylation > ATP synthase complex > membrane CF0 subcomplex > subunit a (12):
- HanXRQChr00c0165g0572141
- HanXRQChr00c0300g0573211
- HanXRQChr00c0601g0576511
- HanXRQChr08g0210201
- HanXRQChr10g0282501
- HanXRQChr11g0326631
- HanXRQChr12g0380621
- HanXRQChr13g0415501
- HanXRQChr13g0425721
- HanXRQChr13g0425811
- HanXRQChr14g0427991
- HanXRQCPg0579821

Photosynthesis > photophosphorylation > ATP synthase complex > membrane CF0 subcomplex > subunit b (11):
- HanXRQChr00c0272g0573041
- HanXRQChr00c0300g0573221
- HanXRQChr00c0313g0573431
- HanXRQChr00c0560g0575811
- HanXRQChr00c0746g0577131
- HanXRQChr04g0099301
- HanXRQChr04g0120711
- HanXRQChr08g0210221
- HanXRQChr10g0282491
- HanXRQChr11g0326651
- HanXRQCPg0579841

Photosynthesis > photophosphorylation > ATP synthase complex > membrane CF0 subcomplex > subunit b_ (1):
- HanXRQChr13g0403031

Photosynthesis > photophosphorylation > ATP synthase complex > membrane CF0 subcomplex > subunit c (5):
- HanXRQChr13g0415491
- HanXRQChr08g0210211
- HanXRQChr11g0326641
- HanXRQCPg0579831
- HanXRQChr00c0601g0576501
